A KEGG organism pathway
Organism: Alpha proteobacterium HIMB5 (Prokaryotes > Bacteria > Alphaproteobacteria > unclassified Pelagibacteraceae)
Genes are placed on KEGG's reference pathway by orthology. The organism may not use every step.

## Interactions and regulation (reference wiring, genes placed by orthology)
Key: -> activation, -| inhibition, => induced expression, =| repressed expression, --- binding, -+- dissociation, ..> indirect effect, -/- lost interaction, ... state change.
Orthophosphate is linked to HIMB5_00006110 [phoR] (relation type not given)
HIMB5_00006110 [phoR] -> HIMB5_00006170 [phoB] (phosphorylation)
Potassium cation is linked to HIMB5_00001640 [envZ] (relation type not given)
HIMB5_00001640 [envZ] -> HIMB5_00001650 [ompR] (phosphorylation)
Nitrogen is linked to HIMB5_00005950 [ntrY] (relation type not given)
HIMB5_00005950 [ntrY] -> HIMB5_00005960 [ntrX] (phosphorylation)
HIMB5_00000580 [chvG] -> HIMB5_00000570 [chvI] (phosphorylation)
HIMB5_00012590 [regB] -> HIMB5_00000540 [regA] (phosphorylation)
HIMB5_00000540 [regA] => HIMB5_00011570 [CYC]; HIMB5_00001520 [UQCRFS1]; HIMB5_00001530 [fbcH]; HIMB5_00001540 [CYC1]/HIMB5_00001530 [fbcH]

## Genes
HIMB5_00006110: histidine kinase [K07636; EC 2.7.13.3]
HIMB5_00006170: two component response regulator [K07657]
HIMB5_00006120: phosphate ABC transporter substrate-binding protein, PhoT family [K02040]
HIMB5_00001640: histidine kinase with HAMP domain protein [K07638; EC 2.7.13.3]
HIMB5_00001650: two component response regulator [K07659]
HIMB5_00010260: periplasmic serine protease, Do/DeqQ family [K04771; EC 3.4.21.107]
HIMB5_00006890: heme a synthase [K02259; EC 1.17.99.9]
HIMB5_00013070: hypothetical protein [K02313]
HIMB5_00000580: histidine kinase with HAMP domain protein [K14980; EC 2.7.13.3]
HIMB5_00000570: two component response regulator [K14981]
HIMB5_00009450: glutamine synthetase [K01915; EC 6.3.1.2]
HIMB5_00003300: glutamine synthetase [K01915; EC 6.3.1.2]
HIMB5_00009560: glutamine synthetase [K01915; EC 6.3.1.2]
HIMB5_00005950: histidine kinase with HAMP domain protein [K13598; EC 2.7.13.3]
HIMB5_00005960: Bacterial sigma-54-interacting response regulator with receiver domain protein [K13599]
HIMB5_00012860: acetyl-CoA C-acetyltransferase [K00626; EC 2.3.1.9]
HIMB5_00008190: prepilin-type N-terminal cleavage/methylation domain-containing protein [K02650]
HIMB5_00012590: histidine kinase [K15011; EC 2.7.13.3]
HIMB5_00000540: response regulator-like protein with receiver domain protein [K15012]
HIMB5_00001520: ubiquinol-cytochrome c reductase iron-sulfur subunit [K00411; EC 7.1.1.8]
HIMB5_00001540: ubiquinol-cytochrome c reductase cytochrome c1 subunit [K00413]
HIMB5_00001530: ubiquinol-cytochrome c reductase cytochrome b/c1 subunit [K00410, K00412]
HIMB5_00011570: cytochrome c [K08738]
HIMB5_00002320: type I secretion outer membrane protein, TolC family [K12340]

## Compounds on the reference map, across all species
Oxygen; Orthophosphate; L-Glutamate; D-Glucose; Manganese; Oxaloacetate; Zinc cation; Succinate; L-Aspartate; L-Glutamine; Copper; Nitrite; D-Glucose 6-phosphate; Fumarate; (S)-Malate; Citrate; Acetoacetate; CO; Potassium cation; Nitrate; Hydrogen; Nickel; Magnesium cation; Ubiquinone; Nitric oxide; L-Noradrenaline; Nitrogen; L-Adrenaline; Menaquinone; L-Fucose; Trimethylamine N-oxide; Bacitracin; Tetrathionate; (3R)-3-Hydroxydodecanoyl-[acyl-carrier protein]; 2-Demethylmenaquinone; Fe-enterobactin; Vancomycin; Lead; Polymyxin B; N-(3-(S)-Hydroxybutyryl)homoserine lactone; 3-Hydroxy-palmitic acid methyl ester; Ramoplanin A2; Colistin sulfate; Fe3+; AI-2; 3',5'-Cyclic diGMP; CAI-1; 12-Methyltetradecanoic acid; cis-11-Methyl-2-dodecenoic acid; AIP-1; CSP; AIP-2; AIP-3; AIP-4; AgrD1 peptide

The pathway described above: Two-component system - Alpha proteobacterium HIMB5
KEGG pathway apm02020
Class: Environmental Information Processing > Signal transduction

Two-component signal transduction systems enable bacteria to sense, respond, and adapt to changes in their environment or in their intracellular state. Each two-component system consists of a sensor protein-histidine kinase (HK) and a response regulator (RR). In the prototypical two-component pathway, the sensor HK phosphorylates its own conserved His residue in response to a signal(s) in the environment. Subsequently, the phosphoryl group of HK is transferred onto a specific Asp residue on the RR. The activated RR can then effect changes in cellular physiology, often by regulating gene expression. Two-component pathways thus often enable cells to sense and respond to stimuli by inducing changes in transcription.

## Related pathways
Oxidative phosphorylation; Peptidoglycan biosynthesis; Nitrogen metabolism; Bacterial secretion system
